Pathway: Fatty acid elongation - Rhizoctonia solani
KEGG pathway rsx00062
Organism: Rhizoctonia solani (Eukaryotes > Fungi > Basidiomycetes > Agaricomycetes)
The steps and any description are KEGG's general ones. This genome's genes are matched to them by orthology.
Only part of this genome's gene assignments is listed here.
Class: Metabolism > Lipid metabolism

Fatty acid elongation in mitochondria (module M00085, complete in this genome):
1. Acyl-CoA + Acetyl-CoA => 3-Oxoacyl-CoA. Acyl-CoA + Acetyl-CoA <=> CoA + 3-Oxoacyl-CoA (R00391, EC 2.3.1.16). Catalysed by acetyl-CoA acyltransferase 2: RhiXN_09637.
2. 3-Oxoacyl-CoA <=> (3S)-3-Hydroxyacyl-CoA. (3S)-3-Hydroxyacyl-CoA + NAD+ <=> 3-Oxoacyl-CoA + NADH + H+ (R01778, EC 1.1.1.35). Catalysed by 3-hydroxyacyl-CoA dehydrogenase: RhiXN_02108.
3. (3S)-3-Hydroxyacyl-CoA <=> trans-2,3-Dehydroacyl-CoA. (3S)-3-Hydroxyacyl-CoA <=> trans-2,3-Dehydroacyl-CoA + H2O (R02685, EC 4.2.1.17). Catalysed by enoyl-CoA hydratase: RhiXN_00260, RhiXN_06464.
4. trans-2,3-Dehydroacyl-CoA => Acyl-CoA. Acyl-CoA + NADP+ <=> trans-2,3-Dehydroacyl-CoA + NADPH + H+ (R07162, EC 1.3.1.38). Catalysed by mitochondrial enoyl-[acyl-carrier protein] reductase / trans-2-enoyl-CoA reductase: RhiXN_05034.
5. From the substrate of step 1: Butanoyl-CoA + Acetyl-CoA => 3-Oxohexanoyl-CoA. Acetyl-CoA + Butanoyl-CoA <=> CoA + 3-Oxohexanoyl-CoA (R01177, EC 2.3.1.16). Catalysed by acetyl-CoA acyltransferase 2: RhiXN_09637.
6. 3-Oxohexanoyl-CoA <=> (S)-Hydroxyhexanoyl-CoA. (S)-Hydroxyhexanoyl-CoA + NAD+ <=> 3-Oxohexanoyl-CoA + NADH + H+ (R04748, EC 1.1.1.35). Catalysed by 3-hydroxyacyl-CoA dehydrogenase: RhiXN_02108.
7. (S)-Hydroxyhexanoyl-CoA <=> trans-Hex-2-enoyl-CoA. (S)-Hydroxyhexanoyl-CoA <=> trans-Hex-2-enoyl-CoA + H2O (R04749, EC 4.2.1.17). Catalysed by enoyl-CoA hydratase: RhiXN_00260, RhiXN_06464.
8. trans-Hex-2-enoyl-CoA => Hexanoyl-CoA. trans-Hex-2-enoyl-CoA + NADPH + H+ <=> Hexanoyl-CoA + NADP+ (R06985, EC 1.3.1.38). Catalysed by mitochondrial enoyl-[acyl-carrier protein] reductase / trans-2-enoyl-CoA reductase: RhiXN_05034.
9. Hexanoyl-CoA + Acetyl-CoA => 3-Oxooctanoyl-CoA. Hexanoyl-CoA + Acetyl-CoA <=> CoA + 3-Oxooctanoyl-CoA (R04747, EC 2.3.1.16). Catalysed by acetyl-CoA acyltransferase 2: RhiXN_09637.
10. 3-Oxooctanoyl-CoA <=> (S)-3-Hydroxyoctanoyl-CoA. (S)-3-Hydroxyoctanoyl-CoA + NAD+ <=> 3-Oxooctanoyl-CoA + NADH + H+ (R04745, EC 1.1.1.35). Catalysed by 3-hydroxyacyl-CoA dehydrogenase: RhiXN_02108.
11. (S)-3-Hydroxyoctanoyl-CoA <=> trans-Oct-2-enoyl-CoA. (S)-3-Hydroxyoctanoyl-CoA <=> trans-Oct-2-enoyl-CoA + H2O (R04746, EC 4.2.1.17). Catalysed by enoyl-CoA hydratase: RhiXN_00260, RhiXN_06464.
12. trans-Oct-2-enoyl-CoA => Octanoyl-CoA. Octanoyl-CoA + NADP+ <=> trans-Oct-2-enoyl-CoA + NADPH + H+ (R03776, EC 1.3.1.38). Catalysed by mitochondrial enoyl-[acyl-carrier protein] reductase / trans-2-enoyl-CoA reductase: RhiXN_05034.
13. Octanoyl-CoA + Acetyl-CoA => 3-Oxodecanoyl-CoA. Octanoyl-CoA + Acetyl-CoA <=> CoA + 3-Oxodecanoyl-CoA (R03778, EC 2.3.1.16). Catalysed by acetyl-CoA acyltransferase 2: RhiXN_09637.
14. 3-Oxodecanoyl-CoA <=> (S)-Hydroxydecanoyl-CoA. (S)-Hydroxydecanoyl-CoA + NAD+ <=> 3-Oxodecanoyl-CoA + NADH + H+ (R04743, EC 1.1.1.35). Catalysed by 3-hydroxyacyl-CoA dehydrogenase: RhiXN_02108.
15. (S)-Hydroxydecanoyl-CoA <=> trans-Dec-2-enoyl-CoA. (S)-Hydroxydecanoyl-CoA <=> trans-Dec-2-enoyl-CoA + H2O (R04744, EC 4.2.1.17). Catalysed by enoyl-CoA hydratase: RhiXN_00260, RhiXN_06464.
16. trans-Dec-2-enoyl-CoA => Decanoyl-CoA. Decanoyl-CoA + NADP+ <=> trans-Dec-2-enoyl-CoA + NADPH + H+ (R04753, EC 1.3.1.38). Catalysed by mitochondrial enoyl-[acyl-carrier protein] reductase / trans-2-enoyl-CoA reductase: RhiXN_05034.
17. Decanoyl-CoA + Acetyl-CoA => 3-Oxododecanoyl-CoA. Decanoyl-CoA + Acetyl-CoA <=> CoA + 3-Oxododecanoyl-CoA (R04742, EC 2.3.1.16). Catalysed by acetyl-CoA acyltransferase 2: RhiXN_09637.
18. 3-Oxododecanoyl-CoA <=> (S)-3-Hydroxydodecanoyl-CoA. (S)-3-Hydroxydodecanoyl-CoA + NAD+ <=> 3-Oxododecanoyl-CoA + NADH + H+ (R04741, EC 1.1.1.35). Catalysed by 3-hydroxyacyl-CoA dehydrogenase: RhiXN_02108.
19. (S)-3-Hydroxydodecanoyl-CoA <=> 2-trans-Dodecenoyl-CoA. (S)-3-Hydroxydodecanoyl-CoA <=> 2-trans-Dodecenoyl-CoA + H2O (R04170, EC 4.2.1.17). Catalysed by enoyl-CoA hydratase: RhiXN_00260, RhiXN_06464.
20. 2-trans-Dodecenoyl-CoA => Lauroyl-CoA. Lauroyl-CoA + NADP+ <=> 2-trans-Dodecenoyl-CoA + NADPH + H+ (R03856, EC 1.3.1.38). Catalysed by mitochondrial enoyl-[acyl-carrier protein] reductase / trans-2-enoyl-CoA reductase: RhiXN_05034.
21. Lauroyl-CoA + Acetyl-CoA => 3-Oxotetradecanoyl-CoA. Lauroyl-CoA + Acetyl-CoA <=> CoA + 3-Oxotetradecanoyl-CoA (R03858, EC 2.3.1.16). Catalysed by acetyl-CoA acyltransferase 2: RhiXN_09637.
22. 3-Oxotetradecanoyl-CoA <=> (S)-3-Hydroxytetradecanoyl-CoA. (S)-3-Hydroxytetradecanoyl-CoA + NAD+ <=> 3-Oxotetradecanoyl-CoA + NADH (R04739, EC 1.1.1.35). Catalysed by 3-hydroxyacyl-CoA dehydrogenase: RhiXN_02108.
23. (S)-3-Hydroxytetradecanoyl-CoA <=> trans-Tetradec-2-enoyl-CoA. (S)-3-Hydroxytetradecanoyl-CoA <=> trans-Tetradec-2-enoyl-CoA + H2O (R04740, EC 4.2.1.17). Catalysed by enoyl-CoA hydratase: RhiXN_00260, RhiXN_06464.
24. trans-Tetradec-2-enoyl-CoA => Tetradecanoyl-CoA. Tetradecanoyl-CoA + NADP+ <=> trans-Tetradec-2-enoyl-CoA + NADPH + H+ (R03989, EC 1.3.1.38). Catalysed by mitochondrial enoyl-[acyl-carrier protein] reductase / trans-2-enoyl-CoA reductase: RhiXN_05034.
25. Tetradecanoyl-CoA + Acetyl-CoA => 3-Oxopalmitoyl-CoA. Tetradecanoyl-CoA + Acetyl-CoA <=> CoA + 3-Oxopalmitoyl-CoA (R03991, EC 2.3.1.16). Catalysed by acetyl-CoA acyltransferase 2: RhiXN_09637.
26. 3-Oxopalmitoyl-CoA <=> (S)-3-Hydroxyhexadecanoyl-CoA. (S)-3-Hydroxyhexadecanoyl-CoA + NAD+ <=> 3-Oxopalmitoyl-CoA + NADH + H+ (R04737, EC 1.1.1.35). Catalysed by 3-hydroxyacyl-CoA dehydrogenase: RhiXN_02108.
27. (S)-3-Hydroxyhexadecanoyl-CoA <=> trans-Hexadec-2-enoyl-CoA. (S)-3-Hydroxyhexadecanoyl-CoA <=> trans-Hexadec-2-enoyl-CoA + H2O (R04738, EC 4.2.1.17). Catalysed by enoyl-CoA hydratase: RhiXN_00260, RhiXN_06464.
28. trans-Hexadec-2-enoyl-CoA => Palmitoyl-CoA. Palmitoyl-CoA + NADP+ <=> trans-Hexadec-2-enoyl-CoA + NADPH + H+ (R01278, EC 1.3.1.38). Catalysed by mitochondrial enoyl-[acyl-carrier protein] reductase / trans-2-enoyl-CoA reductase: RhiXN_05034.

Further reactions:
- Palmitoyl-CoA => Hexadecanoic acid. Palmitoyl-CoA + H2O <=> CoA + Hexadecanoic acid (R01274, EC 3.1.2.22). Catalysed by palmitoyl-protein thioesterase: RhiXN_10225.
- Very-long-chain 3-oxoacyl-CoA => Very-long-chain (3R)-3-hydroxyacyl-CoA. Very-long-chain (3R)-3-hydroxyacyl-CoA + NADP+ <=> Very-long-chain 3-oxoacyl-CoA + NADPH + H+ (R10826, EC 1.1.1.330). Catalysed by 17beta-estradiol 17-dehydrogenase / very-long-chain 3-oxoacyl-CoA reductase: RhiXN_07437.
- Very-long-chain trans-2,3-dehydroacyl-CoA => Long-chain acyl-CoA. Very-long-chain acyl-CoA + NADP+ <=> Very-long-chain trans-2,3-dehydroacyl-CoA + NADPH + H+ (R10828, EC 1.3.1.93). Catalysed by very-long-chain enoyl-CoA reductase: RhiXN_03370.

Modules complete in this genome:
- Fatty acid elongation in mitochondria (M00085)
